Organism: Urocynchramus pylzowi. Proteins placed by automatic annotation (unreviewed entries).

Sub-pathway: CTP from UDP
Step 2 of 2: CTP synthase (glutamine hydrolyzing) (EC 6.3.4.2). Genes: Ctps2 (UROPYL_R05554, A0A7K5SXF5), Ctps1 (UROPYL_R08729, A0A7K5TK81)
  UTP + L-glutamine + ATP + H2O = CTP + L-glutamate + ADP + phosphate + 2 H(+) [RHEA:26426]

Pathway: CTP biosynthesis via de novo pathway (pyrimidine metabolism) in Urocynchramus pylzowi.
